# Protein translocation > nucleus > nucleocytoplasmic transport > nuclear pore complex (NPC) > central subcomplex > nucleoporin (NUP98)

Organism: Secale cereale
Source: MapMan bin assignment (PLAZA 5.0)

Genes assigned to this bin (3):
- GWHGASIY019489
- GWHGASIY000708
- GWHGASIY014650

Identifier: 23.5.1.1.6.1
Parent bin: Protein translocation > nucleus > nucleocytoplasmic transport > nuclear pore complex (NPC) > central subcomplex
